Organism: Micromonospora inyonensis. Proteins placed by automatic annotation (unreviewed entries).

Member: D-glycero-beta-D-manno-heptose 1-phosphate adenylyltransferase (EC 2.7.7.70). Genes: GA0074694_1879 (A0A1C6RJ45)
  D-glycero-beta-D-manno-heptose 1-phosphate + ATP + H(+) = ADP-D-glycero-beta-D-manno-heptose + diphosphate [RHEA:27465]

Pathway: LPS core biosynthesis (bacterial outer membrane biogenesis) in Micromonospora inyonensis.
